KBase model GCF_001507665.1: Reactions with no subsystem (part 2 of 2)
Organism: Deinococcus actinosclerus
199 reactions and 171 genes.

96. 12-methyl-3-hydroxy-tetra-decanoyl-ACP hydro-lyase, EC 4.2.1.0
   12-methyl-3-hydroxy-tetra-decanoyl-ACP -> H2O + 12-methyl-trans-tetra-dec-2-enoyl-ACP  (cytosol)

97. 12-methyl-trans-tetra-dec-2-enoyl-ACP:NAD+ oxidoreductase (A-specific), EC 1.3.1.0
   NADH + H+ + 12-methyl-trans-tetra-dec-2-enoyl-ACP -> NAD + 12-methyl-tetra-decanoyl-ACP  (cytosol)
   Genes: AUC44_RS01070

98. 12-methyl-tetra-decanoyl-ACP:malonyl-[acyl-carrier-protein] C-acyltransferase (decarboxylating), EC 2.3.1.0
   Malonyl-acyl-carrierprotein- + 12-methyl-tetra-decanoyl-ACP -> CO2 + ACP + 14-methyl-3-oxo-hexa-decanoyl-ACP  (cytosol)
   Genes: AUC44_RS12430 and AUC44_RS12405

99. 14-methyl-3-oxo-hexa-decanoyl-ACP:NADP+ oxidoreductase, EC 1.1.1.0
   NADPH + H+ + 14-methyl-3-oxo-hexa-decanoyl-ACP <-> NADP + 14-methyl-3-hydroxy-hexa-decanoyl-ACP  (cytosol)
   Genes: AUC44_RS11990 and AUC44_RS03475 and AUC44_RS14720 and AUC44_RS00455 and AUC44_RS04765 and AUC44_RS12420 and AUC44_RS14420 and AUC44_RS03390 and AUC44_RS03640 and AUC44_RS04340

100. 14-methyl-3-hydroxy-hexa-decanoyl-ACP hydro-lyase, EC 4.2.1.0
   14-methyl-3-hydroxy-hexa-decanoyl-ACP -> H2O + 14-methyl-trans-hexa-dec-2-enoyl-ACP  (cytosol)

101. 14-methyl-trans-hexa-dec-2-enoyl-ACP:NAD+ oxidoreductase (A-specific), EC 1.3.1.0
   NADH + H+ + 14-methyl-trans-hexa-dec-2-enoyl-ACP -> NAD + 14-methyl-hexa-decanoyl-ACP  (cytosol)
   Genes: AUC44_RS01070

102. anteisoheptadecanoyl-lipoteichoic acid synthesis (n=24), linked, N-acetylglucosamine substituted, EC 2.7.8.-
   24 UDP-N-acetylglucosamine + Anteisoheptadecanoyllipoteichoic acid (n=24), linked, unsubstituted <-> 24 UDP + Anteisoheptadecanoyllipoteichoic acid (n=24), linked, N-acetyl-D-glucosamine  (cytosol)
   Genes: AUC44_RS07335

103. DNA replication
   -> DNA replication  (cytosol)
   Genes: AUC44_RS14605 and AUC44_RS00005 and AUC44_RS10375 and AUC44_RS05760 and AUC44_RS14645 and AUC44_RS11465 and AUC44_RS08705 and AUC44_RS12115 and AUC44_RS15830 and AUC44_RS02525 and AUC44_RS03965 and AUC44_RS00010 and AUC44_RS05510 and AUC44_RS07275 and AUC44_RS00070

104. rxn12008, EC 2.5.1.-
   Isopentenyldiphosphate + all-trans-Heptaprenyl diphosphate -> PPi + H+ + Farnesylfarnesylgeraniol  (cytosol)
   Genes: AUC44_RS01775

105. aminopeptidase, EC 3.4.13.18
   H2O + gly-asp-L <-> Glycine + L-Aspartate  (cytosol)
   Genes: (AUC44_RS08915 and AUC44_RS01165) or AUC44_RS11595 or (AUC44_RS00480 and AUC44_RS07965 and AUC44_RS02415)

106. Gly-Phe aminopeptidase, EC 3.4.11.2
   H2O + Gly-Phe <-> Glycine + L-Phenylalanine  (cytosol)
   Genes: (AUC44_RS08915 and AUC44_RS01165) or AUC44_RS11595 or (AUC44_RS02415 and AUC44_RS00480 and AUC44_RS07965)

107. aminopeptidase, EC 3.4.13.18
   H2O + L-alanylglycine <-> Glycine + L-Alanine  (cytosol)
   Genes: (AUC44_RS08915 and AUC44_RS01165) or AUC44_RS11595 or (AUC44_RS02415 and AUC44_RS00480 and AUC44_RS07965)

108. Gly-Try aminopeptidase, EC 3.4.11.2
   H2O + Gly-Tyr <-> Glycine + L-Tyrosine  (cytosol)
   Genes: (AUC44_RS08915 and AUC44_RS01165) or AUC44_RS11595 or (AUC44_RS00480 and AUC44_RS07965 and AUC44_RS02415)

109. aminopeptidase, EC 3.4.13.18
   H2O + Gly-Gln <-> Glycine + L-Glutamine  (cytosol)
   Genes: (AUC44_RS08915 and AUC44_RS01165) or AUC44_RS11595 or (AUC44_RS02415 and AUC44_RS00480 and AUC44_RS07965)

110. Gly-Cys aminopeptidase, EC 3.4.11.2
   H2O + Gly-Cys <-> Glycine + L-Cysteine  (cytosol)
   Genes: (AUC44_RS08915 and AUC44_RS01165) or AUC44_RS11595 or (AUC44_RS00480 and AUC44_RS07965 and AUC44_RS02415)

111. methionyl aminopeptidase
   H2O + gly-glu-L <-> L-Glutamate + Glycine  (cytosol)
   Genes: (AUC44_RS08915 and AUC44_RS01165) or AUC44_RS11595 or (AUC44_RS00480 and AUC44_RS07965 and AUC44_RS02415)

112. 10-Formyltetrahydrofolate:L-glutamate ligase (ADP-forming), EC 6.3.2.12, 6.3.2.17
   ATP + L-Glutamate + 10-Formyltetrahydrofolate -> ADP + Phosphate + H+ + 10-Formyl-THF-L-glutamate  (cytosol)
   Genes: AUC44_RS15075

113. methionyl aminopeptidase
   H2O + ala-L-glu-L <-> L-Glutamate + L-Alanine  (cytosol)
   Genes: (AUC44_RS08915 and AUC44_RS01165) or AUC44_RS11595 or (AUC44_RS00480 and AUC44_RS07965 and AUC44_RS02415)

114. 4-Hydroxy-L-glutamate:2-oxoglutarate aminotransferase, EC 2.6.1.23
   2-Oxoglutarate + 4-Hydroxy-L-glutamate <-> L-Glutamate + 4-Hydroxy-2-oxoglutarate  (cytosol)
   Genes: AUC44_RS09680 and AUC44_RS03925 and AUC44_RS06255 and AUC44_RS00815 and AUC44_RS11735 and AUC44_RS08620

115. gamma-glutamyltranspeptidase family protein, EC 2.3.2.2
   L-Glutamate + H+ + L-3-Cyanoalanine -> H2O + CO2 + gamma-Glutamyl-3-aminopropiononitrile  (cytosol)
   Genes: AUC44_RS08510

116. methionyl aminopeptidase
   H2O + ala-L-Thr-L <-> L-Alanine + L-Threonine  (cytosol)
   Genes: (AUC44_RS08915 and AUC44_RS01165) or AUC44_RS11595 or (AUC44_RS02415 and AUC44_RS00480 and AUC44_RS07965)

117. aminopeptidase, EC 3.4.13.18
   H2O + Ala-Gln <-> L-Alanine + L-Glutamine  (cytosol)
   Genes: (AUC44_RS08915 and AUC44_RS01165) or AUC44_RS11595 or (AUC44_RS00480 and AUC44_RS07965 and AUC44_RS02415)

118. aminopeptidase, EC 3.4.13.18
   H2O + ala-L-asp-L <-> L-Alanine + L-Aspartate  (cytosol)
   Genes: (AUC44_RS08915 and AUC44_RS01165) or AUC44_RS11595 or (AUC44_RS00480 and AUC44_RS07965 and AUC44_RS02415)

119. aminopeptidase, EC 3.4.13.18
   H2O + Ala-His <-> L-Alanine + L-Histidine  (cytosol)
   Genes: (AUC44_RS08915 and AUC44_RS01165) or AUC44_RS11595 or (AUC44_RS00480 and AUC44_RS02415 and AUC44_RS07965)

120. methionyl aminopeptidase
   H2O + H+ + met-L-ala-L <-> L-Alanine + L-Methionine  (cytosol)
   Genes: (AUC44_RS08915 and AUC44_RS01165) or AUC44_RS11595 or (AUC44_RS02415 and AUC44_RS00480 and AUC44_RS07965)

121. aminopeptidase, EC 3.4.13.18
   H2O + Gly-Met <-> Glycine + L-Methionine  (cytosol)
   Genes: (AUC44_RS08915 and AUC44_RS01165) or AUC44_RS11595 or (AUC44_RS00480 and AUC44_RS07965 and AUC44_RS02415)

122. Gly-Leu aminopeptidase, EC 3.4.11.2
   H2O + Gly-Leu <-> Glycine + L-Leucine  (cytosol)
   Genes: (AUC44_RS08915 and AUC44_RS01165) or AUC44_RS11595 or (AUC44_RS00480 and AUC44_RS07965 and AUC44_RS02415)

123. methionyl aminopeptidase
   H2O + gly-asn-L <-> Glycine + L-Asparagine  (cytosol)
   Genes: (AUC44_RS08915 and AUC44_RS01165) or AUC44_RS11595 or (AUC44_RS00480 and AUC44_RS07965 and AUC44_RS02415)

124. palmitoyl-lipoteichoic acid synthesis (n=24), linked, N-acetylglucosamine substituted, EC 2.7.8.-
   24 UDP-N-acetylglucosamine + Palmitoyllipoteichoic acid (n=24), linked, unsubstituted <-> 24 UDP + Palmitoyllipoteichoic acid (n=24), linked, N-acetyl-D-glucosamine  (cytosol)
   Genes: AUC44_RS07335

125. methionyl aminopeptidase
   H2O + gly-pro-L -> Glycine + L-Proline  (cytosol)
   Genes: (AUC44_RS08915 and AUC44_RS01165) or AUC44_RS11595 or (AUC44_RS00480 and AUC44_RS07965 and AUC44_RS02415)

126. (S)-2-methylbutanoyl-CoA:oxygen 2,3-oxidoreductase, EC 1.3.99.2
   O2 + 2 2-Methylbutyryl-CoA -> 2 H2O + 2 Tiglyl-CoA  (cytosol)
   Genes: (AUC44_RS12345 and AUC44_RS06875) or AUC44_RS10410

127. FACOAL150(anteiso), EC 6.2.1.3
   ATP + CoA + fa4 -> PPi + AMP + fa4coa  (cytosol)
   Genes: AUC44_RS10210 and AUC44_RS10220 and AUC44_RS08065 and AUC44_RS11075

128. anteisopentadecanoyl-lipoteichoic acid synthesis (n=24), linked, N-acetylglucosamine substituted, EC 2.7.8.-
   24 UDP-N-acetylglucosamine + Anteisopentadecanoyllipoteichoic acid (n=24), linked, unsubstituted <-> 24 UDP + Anteisopentadecanoyllipoteichoic acid (n=24), linked, N-acetyl-D-glucosamine  (cytosol)
   Genes: AUC44_RS07335

129. NCAIR synthetase and NCAIR mutase
   ATP + H2CO3 + AIR -> ADP + Phosphate + H+ + 5'-Phosphoribosyl-4-carboxy-5-aminoimidazole  (cytosol)
   Genes: AUC44_RS13595 and AUC44_RS13600

130. FMN-dependent monooxygenase (hexanesulfonate)
   O2 + FMNH2 + hexanesulfonate -> H2O + FMN + H+ + Sulfite + hexanal  (cytosol)
   Genes: AUC44_RS05865

131. sulphite reductase, EC 1.8.7.1
   3 H2O + H2S + 3 Oxidizedferredoxin <-> 6 H+ + Sulfite + 3 Reducedferredoxin  (cytosol)
   Genes: AUC44_RS06595

132. 14-methyl-trans-pentadec-2-enoyl-ACP:NAD+ oxidoreductase (A-specific), EC 1.3.1.0
   NADH + H+ + 14-methyl-trans-pentadec-2-enoyl-ACP -> NAD + 14-methyl-pentadecanoyl-ACP  (cytosol)
   Genes: AUC44_RS01070

133. 4-amino-5-hydroxymethyl-2-methylpyrimidine synthetase
   H2O + AIR <-> 0.5 O2 + Phosphate + H+ + Glycolaldehyde + Toxopyrimidine  (cytosol)
   Genes: AUC44_RS01110

134. Acetyl-CoA:carbon-dioxide ligase (ADP-forming), EC 6.4.1.2
   Acetyl-CoA + Carboxybiotin-carboxyl-carrier protein -> Malonyl-CoA + Holo-[carboxylase]  (cytosol)
   Genes: AUC44_RS03555 and AUC44_RS14810 and AUC44_RS14815

135. 10-methyl-trans-undec-2-enoyl-ACP:NAD+ oxidoreductase (A-specific), EC 1.3.1.0
   NADH + H+ + 10-methyl-trans-undec-2-enoyl-ACP -> NAD + 10-methyl-undecanoyl-ACP  (cytosol)
   Genes: AUC44_RS01070

136. 10-methyl-undecanoyl-ACP:malonyl-[acyl-carrier-protein] C-acyltransferase (decarboxylating), EC 2.3.1.0
   Malonyl-acyl-carrierprotein- + 10-methyl-undecanoyl-ACP -> CO2 + ACP + 12-methyl-3-oxo-tridecanoyl-ACP  (cytosol)
   Genes: AUC44_RS12430 and AUC44_RS12405

137. 12-methyl-3-oxo-tridecanoyl-ACP:NADP+ oxidoreductase, EC 1.1.1.0
   NADPH + H+ + 12-methyl-3-oxo-tridecanoyl-ACP <-> NADP + 12-methyl-3-hydroxy-tridecanoyl-ACP  (cytosol)
   Genes: AUC44_RS11990 and AUC44_RS14720 and AUC44_RS03475 and AUC44_RS00455 and AUC44_RS04765 and AUC44_RS12420 and AUC44_RS14420 and AUC44_RS03390 and AUC44_RS03640 and AUC44_RS04340

138. 6-methyl-trans-hept-2-enoyl-ACP:NAD+ oxidoreductase (A-specific), EC 1.3.1.0
   NADH + H+ + 6-methyl-trans-hept-2-enoyl-ACP -> NAD + 6-methyl-heptanoyl-ACP  (cytosol)
   Genes: AUC44_RS01070

139. 6-methyl-heptanoyl-ACP:malonyl-[acyl-carrier-protein] C-acyltransferase (decarboxylating), EC 2.3.1.0
   Malonyl-acyl-carrierprotein- + 6-methyl-heptanoyl-ACP -> CO2 + ACP + 8-methyl-3-oxo-nonanoyl-ACP  (cytosol)
   Genes: AUC44_RS12430 and AUC44_RS12405

140. 8-methyl-3-oxo-nonanoyl-ACP:NADP+ oxidoreductase, EC 1.1.1.0
   NADPH + H+ + 8-methyl-3-oxo-nonanoyl-ACP <-> NADP + 8-methyl-3-hydroxy-nonanoyl-ACP  (cytosol)
   Genes: AUC44_RS11990 and AUC44_RS14720 and AUC44_RS03475 and AUC44_RS04765 and AUC44_RS03640 and AUC44_RS00455 and AUC44_RS12420 and AUC44_RS03390 and AUC44_RS14420 and AUC44_RS04340

141. guanylate kinase (GMP:dATP)
   H+ + dATP + GMP <-> GDP + dADP  (cytosol)
   Genes: AUC44_RS15175

142. RNA transcription
   -> RNA transcription  (cytosol)
   Genes: AUC44_RS03755 and AUC44_RS09750 and AUC44_RS08260 and AUC44_RS08820 and AUC44_RS05110 and AUC44_RS03750 and AUC44_RS12925

143. Ferrocytochrome-c:oxygen oxidoreductase, EC 1.7.2.1, 1.9.3.1
   O2 + 4 H+ + 4 Cytochrome c2+ <-> 2 H2O + 4 Cytochrome c3+  (cytosol)
   Genes: AUC44_RS14690 or AUC44_RS14695 or AUC44_RS14695

144. N-(omega)-Hydroxyarginine,NADPH:oxygen oxidoreductase, EC 1.14.13.39
   NADPH + O2 + 2 N-(omega)-Hydroxyarginine <-> NADP + 5 H+ + 2 Citrulline + 2 NO  (cytosol)
   Genes: AUC44_RS00635

145. aldehyde dehydrogenase (aminoacetaldehyde, NAD)
   H2O + NAD + Aminoacetaldehyde -> NADH + Glycine + 2 H+  (cytosol)
   Genes: AUC44_RS14295

146. aminopeptidase, EC 3.4.13.18
   H2O + Ala-Leu -> L-Alanine + L-Leucine  (cytosol)
   Genes: (AUC44_RS08915 and AUC44_RS01165) or AUC44_RS11595 or (AUC44_RS02415 and AUC44_RS00480 and AUC44_RS07965)

147. FACOAL170(anteiso), EC 6.2.1.3
   ATP + CoA + fa12 -> PPi + AMP + fa12coa  (cytosol)
   Genes: AUC44_RS10210 and AUC44_RS10220 and AUC44_RS08065 and AUC44_RS11075

148. Protein biosynthesis
   -> Protein biosynthesis  (cytosol)
   Genes: AUC44_RS03790 and AUC44_RS11690 and AUC44_RS00025 and AUC44_RS05025 and AUC44_RS13025 and AUC44_RS12930 and AUC44_RS13030 and AUC44_RS13145 and AUC44_RS01185 and AUC44_RS13315 and AUC44_RS00060 and AUC44_RS12745 and AUC44_RS13055 and AUC44_RS13110 and AUC44_RS13115 and AUC44_RS11460 and AUC44_RS03800 and AUC44_RS05205 and AUC44_RS04610 and AUC44_RS09860 and AUC44_RS00390 and AUC44_RS12835 and AUC44_RS13020 and AUC44_RS12940 and AUC44_RS01660 and AUC44_RS13105 and AUC44_RS13120 and AUC44_RS14015 and AUC44_RS07870 and AUC44_RS07865 and AUC44_RS03795 and AUC44_RS09555 and AUC44_RS12935 and AUC44_RS00335 and AUC44_RS13310 and AUC44_RS15855 and AUC44_RS13070 and AUC44_RS14010 and AUC44_RS13050 and AUC44_RS06760 and AUC44_RS13075 and AUC44_RS02480 and AUC44_RS13085 and AUC44_RS07795 and AUC44_RS06930 and AUC44_RS10365 and AUC44_RS13735 and AUC44_RS05105 and AUC44_RS13065 and AUC44_RS13060 and AUC44_RS13040 and AUC44_RS13100 and AUC44_RS13095 and AUC44_RS08680 and AUC44_RS03905 and AUC44_RS13090 and AUC44_RS11695 and AUC44_RS12920 and AUC44_RS09815 and AUC44_RS13080 and AUC44_RS00065 and AUC44_RS04300 and AUC44_RS13140 and AUC44_RS05845 and AUC44_RS13035 and AUC44_RS13045 and AUC44_RS11350 and AUC44_RS02490 and AUC44_RS00075 and AUC44_RS09820 and AUC44_RS05315 and AUC44_RS01655 and AUC44_RS03820 and AUC44_RS14215

149. FMNH2-dependent monooxygenase (butanesulfonate), EC 1.14.14.5
   O2 + FMNH2 + butanesulfonate -> H2O + FMN + H+ + Sulfite + Butanal  (cytosol)
   Genes: AUC44_RS05865

150. acyl-CoA dehydrogenase (decanoyl-CoA)
   NADH + H+ + (2E)-Decenoyl-CoA -> NAD + Decanoyl-CoA  (cytosol)
   Genes: AUC44_RS12345 and AUC44_RS06875

151. 2-Acetolactate methylmutase, EC 5.4.99.3
   ALCTT <-> 2-Oxo-3-hydroxyisovalerate  (cytosol)
   Genes: AUC44_RS08575

152. 3-Oxooctodecanoyl-ACP:malonyl-[acyl-carrier-protein] C-acyltransferase (decarboxylating), EC 2.3.1.0
   hexadecanoyl-acp + Malonyl-acyl-carrierprotein- -> CO2 + ACP + 3-Oxooctodecanoyl-ACP  (cytosol)
   Genes: AUC44_RS12430 and AUC44_RS12405

153. 3-Hydroxyoctodecanoyl-ACP:NADP+ oxidoreductase, EC 1.1.1.0
   NADPH + H+ + 3-Oxooctodecanoyl-ACP <-> NADP + 3-Hydroxyoctodecanoyl-ACP  (cytosol)
   Genes: AUC44_RS11990 and AUC44_RS03475 and AUC44_RS14720 and AUC44_RS00455 and AUC44_RS03640 and AUC44_RS04765 and AUC44_RS12420 and AUC44_RS03390 and AUC44_RS14420 and AUC44_RS04340

154. isopentadecanoyl-lipoteichoic acid synthesis (n=24), linked, N-acetylglucosamine substituted, EC 2.7.8.-
   24 UDP-N-acetylglucosamine + Isopentadecanoyllipoteichoic acid (n=24), linked, unsubstituted <-> 24 UDP + Isopentadecanoyllipoteichoic acid (n=24), linked, N-acetyl-D-glucosamine  (cytosol)
   Genes: AUC44_RS07335

155. rxn04132
   H2O + 5-Hydroxyisourate -> CO2 + H+ + (R)-Allantoin  (cytosol)

156. isoheptadecanoyl-lipoteichoic acid synthesis (n=24), linked, N-acetylglucosamine substituted, EC 2.7.8.-
   24 UDP-N-acetylglucosamine + Isoheptadecanoyllipoteichoic acid (n=24), linked, unsubstituted <-> 24 UDP + Isoheptadecanoyllipoteichoic acid (n=24), linked, N-acetyl-D-glucosamine  (cytosol)
   Genes: AUC44_RS07335

157. FACOAL140(ISO), EC 6.2.1.3
   ATP + CoA + fa1 -> PPi + AMP + fa1coa  (cytosol)
   Genes: AUC44_RS10210 and AUC44_RS10220 and AUC44_RS08065 and AUC44_RS11075

158. beta-glucosidase (methyl-alpha-D-glucoside), EC 3.2.1.21
   H2O + alpha-Methyl-D-glucoside <-> D-Glucose + Methanol  (cytosol)
   Genes: AUC44_RS14880 and AUC44_RS01320 and AUC44_RS01305

159. D-glucose aldose-ketose-isomerase, EC 5.3.1.5
   D-Glucose <-> D-Fructose  (cytosol)
   Genes: AUC44_RS01360

160. ATP:D-fructose 6-phosphotransferase, EC 2.7.1.1, 2.7.1.4
   ATP + D-Fructose <-> ADP + H+ + D-fructose-6-phosphate  (cytosol)
   Genes: AUC44_RS05220

161. D-glucose-6-phosphate aldose-ketose-isomerase, EC 5.3.1.9
   D-glucose-6-phosphate <-> D-fructose-6-phosphate  (cytosol)
   Genes: AUC44_RS11120

162. beta-glucosidase, EC 3.2.1.21
   H2O + beta-Methylglucoside <-> D-Glucose + Methanol  (cytosol)
   Genes: AUC44_RS14880 and AUC44_RS01320 and AUC44_RS01305

163. 4-methyl-trans-pent-2-enoyl-ACP:NAD+ oxidoreductase (A-specific), EC 1.3.1.0
   NADH + H+ + 4-methyl-trans-pent-2-enoyl-ACP -> NAD + 4-methyl-pentanoyl-ACP  (cytosol)
   Genes: AUC44_RS01070

164. 4-methyl-pentanoyl-ACP:malonyl-[acyl-carrier-protein] C-acyltransferase (decarboxylating), EC 2.3.1.0
   Malonyl-acyl-carrierprotein- + 4-methyl-pentanoyl-ACP -> CO2 + ACP + 6-methyl-3-oxo-heptanoyl-ACP  (cytosol)
   Genes: AUC44_RS12430 and AUC44_RS12405

165. 6-methyl-3-oxo-heptanoyl-ACP:NADP+ oxidoreductase, EC 1.1.1.0
   NADPH + H+ + 6-methyl-3-oxo-heptanoyl-ACP <-> NADP + 6-methyl-3-hydroxy-heptanoyl-ACP  (cytosol)
   Genes: AUC44_RS11990 and AUC44_RS14720 and AUC44_RS03475 and AUC44_RS00455 and AUC44_RS04765 and AUC44_RS12420 and AUC44_RS14420 and AUC44_RS03390 and AUC44_RS03640 and AUC44_RS04340

166. 12-methyl-trans-tridec-2-enoyl-ACP:NAD+ oxidoreductase (A-specific), EC 1.3.1.0
   NADH + H+ + 12-methyl-trans-tridec-2-enoyl-ACP -> NAD + 12-methyl-tridecanoyl-ACP  (cytosol)
   Genes: AUC44_RS01070

167. 12-methyl-tridecanoyl-ACP:malonyl-[acyl-carrier-protein] C-acyltransferase (decarboxylating), EC 2.3.1.0
   Malonyl-acyl-carrierprotein- + 12-methyl-tridecanoyl-ACP -> CO2 + ACP + 14-methyl-3-oxo-pentadecanoyl-ACP  (cytosol)
   Genes: AUC44_RS12430 and AUC44_RS12405

168. 14-methyl-3-oxo-pentadecanoyl-ACP:NADP+ oxidoreductase, EC 1.1.1.0
   NADPH + H+ + 14-methyl-3-oxo-pentadecanoyl-ACP <-> NADP + 14-methyl-3-hydroxy-pentadecanoyl-ACP  (cytosol)
   Genes: AUC44_RS11990 and AUC44_RS14720 and AUC44_RS03475 and AUC44_RS04765 and AUC44_RS00455 and AUC44_RS03640 and AUC44_RS12420 and AUC44_RS03390 and AUC44_RS14420 and AUC44_RS04340

169. glycerol-3-phosphate: acyl-coa acyltransferase (16:0), EC 2.3.1.15
   H+ + Glycerol-3-phosphate + Palmitoyl-CoA -> CoA + 1-hexadecanoyl-sn-glycerol 3-phosphate  (cytosol)
   Genes: AUC44_RS05960 and AUC44_RS11850

170. palmitoyl-1-acylglycerol-3-phosphate O-acyltransferase, EC 2.3.1.51
   Palmitoyl-CoA + 1-hexadecanoyl-sn-glycerol 3-phosphate -> CoA + 1,2-dihexadecanoyl-sn-glycerol 3-phosphate  (cytosol)
   Genes: AUC44_RS03440

171. 4a-hydroxytetrahydrobiopterin hydro-lyase, EC 4.2.1.96
   4a-Hydroxytetrahydrobiopterin <-> H2O + Dihydrobiopterin  (cytosol)
   Genes: AUC44_RS05470

172. FACOAL170(ISO), EC 6.2.1.3
   ATP + CoA + fa11 -> PPi + AMP + fa11coa  (cytosol)
   Genes: AUC44_RS10210 and AUC44_RS10220 and AUC44_RS08065 and AUC44_RS11075

173. stearoyl-lipoteichoic acid synthesis (n=24), linked, N-acetylglucosamine substituted, EC 2.7.8.-
   24 UDP-N-acetylglucosamine + Stearoyllipoteichoic acid (n=24), linked, unsubstituted <-> 24 UDP + Stearoyllipoteichoic acid (n=24), linked, N-acetyl-D-glucosamine  (cytosol)
   Genes: AUC44_RS07335

174. FACOAL150(ISO), EC 6.2.1.3
   ATP + CoA + fa3 -> PPi + AMP + fa3coa  (cytosol)
   Genes: AUC44_RS10210 and AUC44_RS10220 and AUC44_RS08065 and AUC44_RS11075

175. Dihydrolipoamide:NAD+ oxidoreductase, EC 1.8.1.4
   NAD + Dihydrolipoamide <-> NADH + H+ + Lipoamide  (cytosol)
   Genes: AUC44_RS15155 or AUC44_RS14980

176. isohexadecanoyl-lipoteichoic acid synthesis (n=24), linked, N-acetylglucosamine substituted, EC 2.7.8.-
   24 UDP-N-acetylglucosamine + Isohexadecanoyllipoteichoic acid (n=24), linked, unsubstituted <-> 24 UDP + Isohexadecanoyllipoteichoic acid (n=24), linked, N-acetyl-D-glucosamine  (cytosol)
   Genes: AUC44_RS07335

177. 8-methyl-trans-non-2-enoyl-ACP:NAD+ oxidoreductase (A-specific), EC 1.3.1.0
   NADH + H+ + 8-methyl-trans-non-2-enoyl-ACP -> NAD + 8-methyl-nonanoyl-ACP  (cytosol)
   Genes: AUC44_RS01070

178. 8-methyl-nonanoyl-ACP:malonyl-[acyl-carrier-protein] C-acyltransferase (decarboxylating), EC 2.3.1.0
   Malonyl-acyl-carrierprotein- + 8-methyl-nonanoyl-ACP -> CO2 + ACP + 10-methyl-3-oxo-undecanoyl-ACP  (cytosol)
   Genes: AUC44_RS12430 and AUC44_RS12405

179. 10-methyl-3-oxo-undecanoyl-ACP:NADP+ oxidoreductase, EC 1.1.1.0
   NADPH + H+ + 10-methyl-3-oxo-undecanoyl-ACP <-> NADP + 10-methyl-3-hydroxy-undecanoyl-ACP  (cytosol)
   Genes: AUC44_RS11990 and AUC44_RS03475 and AUC44_RS14720 and AUC44_RS00455 and AUC44_RS04765 and AUC44_RS12420 and AUC44_RS14420 and AUC44_RS03390 and AUC44_RS03640 and AUC44_RS04340

180. 1,4-alpha-glucan-branching enzyme
   Phosphate + Glycogen <-> Glucose-1-phosphate + glycogen(n-1)  (cytosol)
   Genes: AUC44_RS10880

181. acyl-CoA dehydrogenase (dodecanoyl-CoA)
   NADH + H+ + (2E)-Dodecenoyl-CoA -> NAD + Lauroyl-CoA  (cytosol)
   Genes: AUC44_RS12345 and AUC44_RS06875

182. rxn04133
   H2O + 5-Hydroxyisourate -> CO2 + H+ + Allantoin  (cytosol)

183. myristoyl-lipoteichoic acid synthesis (n=24), linked, N-acetylglucosamine substituted, EC 2.7.8.-
   24 UDP-N-acetylglucosamine + Myristoyllipoteichoic acid (n=24), linked, unsubstituted <-> 24 UDP + Myristoyllipoteichoic acid (n=24), linked, N-acetyl-D-glucosamine  (cytosol)
   Genes: AUC44_RS07335

184. Cystathionine L-homocysteine-lyase (deaminating), EC 4.4.1.8
   H2O + Cystathionine <-> NH3 + Pyruvate + Homocysteine  (cytosol)
   Genes: AUC44_RS10795

185. 2-Acetolactate pyruvate-lyase (carboxylating), EC 2.2.1.6
   TPP + ALCTT <-> Pyruvate + 2-Hydroxyethyl-ThPP  (cytosol)
   Genes: AUC44_RS08580 and AUC44_RS08585

186. (S)-2-Aceto-2-hydroxybutanoate pyruvate-lyase (carboxylating), EC 2.2.1.6
   2-Oxobutyrate + 2-Hydroxyethyl-ThPP <-> TPP + 2-Aceto-2-hydroxybutanoate  (cytosol)
   Genes: AUC44_RS08580 and AUC44_RS08585

187. trans-Octodec-2-enoyl-ACP:NAD+ oxidoreductase (A-specific), EC 1.3.1.0
   NADH + H+ + trans-Octodec-2-enoyl-ACP -> NAD + Octodecanoyl-ACP  (cytosol)
   Genes: AUC44_RS01070

188. 2-Methylpropanoyl-CoA:oxygen 2,3-oxidoreductase, EC 1.3.99.2
   O2 + 2 Isobutyryl-CoA -> 2 H2O + 2 Methacrylyl-CoA  (cytosol)
   Genes: AUC44_RS10410

189. isotetradecanoyl-lipoteichoic acid synthesis (n=24), linked, N-acetylglucosamine substituted, EC 2.7.8.-
   24 UDP-N-acetylglucosamine + Isotetradecanoyllipoteichoic acid (n=24), linked, unsubstituted <-> 24 UDP + Isotetradecanoyllipoteichoic acid (n=24), linked, N-acetyl-D-glucosamine  (cytosol)
   Genes: AUC44_RS07335

190. (1R,2S)-1-hydroxybutane-1,2,4-tricarboxylate:NAD+ oxidoreductase (decarboxylating), EC 1.1.1.87
   H+ + Oxaloglutarate -> CO2 + 2-Oxoadipate  (cytosol)
   Genes: AUC44_RS04770

191. 4-hydroxy-benzyl-alcohol dehydrogenase
   NAD + 4-Hydroxy-benzylalcohol -> NADH + H+ + p-Hydroxybenzaldehyde  (cytosol)

192. 2-octaprenyl-6-methoxyphenol hydroxylase
   O2 + 2-Octaprenyl-6-methoxyphenol -> H2O + 2-Octaprenyl-6-methoxy-1,4-benzoquinone  (cytosol)

193. stearoyl-cardiolipin synthase
   2 Phosphatidylglycerol dioctadecanoyl -> Glycerol + Stearoylcardiolipin (B. subtilis)  (cytosol)

194. 2-octaprenylphenol hydroxylase
   O2 + 2 2-Octaprenylphenol -> 2 2-Octaprenyl-6-hydroxyphenol  (cytosol)

195. menaquinone biosynthesis protein-related, EC 2.5.1.64, 4.1.1.71, 4.1.3.-
   2-Oxoglutarate + H+ + Isochorismate -> CO2 + Pyruvate + SHCHC  (cytosol)

196. peptide-methionine:thioredoxin-disulfide S-oxidoreductase, EC 1.8.4.12
   H2O + trdox + Peptide-L-methionine <-> trdrd + Peptide-L-methionine (R)-S-oxide  (cytosol)
   Genes: AUC44_RS03550

197. hydrogen peroxide reductase (thioredoxin), EC 1.11.1.-
   H2O2 + trdrd -> 2 H2O + trdox  (cytosol)
   Genes: AUC44_RS05945

198. Spermidine synthase
   S-Adenosyl-L-methionine + Putrescine -> CO2 + 5-Methylthioadenosine + Spermidine  (cytosol)

199. S-Adenosyl-L-methionine hydrolase, EC 3.3.1.2
   H+ + 5-Methylthioadenosine + L-Homoserine -> H2O + S-Adenosyl-L-methionine  (cytosol)